(+)-camphor biosynthesis

Organism: Humulus lupulus
Source: HopCyc enzyme list, placed on PMN pathways by enzyme name (computationally predicted pathway/genome database)

Identifier: PWY-6990
Synonyms: (R)-camphor biosynthesis
Pathway class: Camphor Biosynthesis
Linked pathways: geranyl diphosphate -> geranyl diphosphate biosynthesis
Evidence in the reference record: computational

Summary (from the reference record of this pathway):
Camphor is a bicyclic monoterpene with a characteristic pungent odor and taste. Two enantiomers occur naturally - (+)-camphor, which is produced by several trees, including the camphor tree (Cinnamomum camphora), and (-)-camphor, which is found in essential oils of several plants (see (-)-camphor biosynthesis). (+)-camphor is one of the major components of the volatile oil of sage (Salvia officinalis), where it appears to function as a phytotoxin inhibiting the growth of competing grasses. Immature sage leaves synthesize and accumulate camphor most rapidly, and the camphor content of the leaves increases as they expand [PMID 16661761]. The first proposal for a pathway for (+)-camphor biosynthesis suggested that neryl diphosphate was converted to (+)-borneol, which was then dehydrogenated to camphor [PMID 10906]. Subsequent studies showed that a cyclic pyrophosphate intermediate was involved [PMID 921300] and that the preferred precursor was geranyl diphosphate, rather than neryl diphosphate [PMID 42356], leading to the pathway described here. The first pathway enzyme to be partially purifed and characterized was (+)-borneol dehydrogenase, which catalyzes the last step in the pathway [PMID 677891]. This was followed by a partial purification of (+)-bornyl-diphosphate diphosphatase [PMID 42357] and (+)-bornyl diphosphate synthase [PMID 42356, 9614092].

Reactions in order:
1. geranyl diphosphate => (+)-bornyl-diphosphate (EC 5.5.1.8; GERANYL-DIPHOSPHATE-CYCLASE-RXN)
   no enzyme is linked to this step in the database
2. (+)-bornyl-diphosphate + H2O => (+)-borneol + diphosphate (EC 3.1.3; RXN-13046)
   no enzyme is linked to this step in the database
3. (+)-borneol + NAD+ => (+)-camphor + NADH + H+ (EC 1.1.1.198; +-BORNEOL-DEHYDROGENASE-RXN)
   enzyme: (+)-borneol dehydrogenase, encoded by 001760F.G15, 001175F.G23, 002371F.G1, 007680F.G5, 001760F.G16

Genes (5): 001760F.G15, 001175F.G23, 002371F.G1, 007680F.G5, 001760F.G16
